Thiamine diphosphate biosynthesis in Planctomicrobium piriforme

Class: Cofactor biosynthesis. Proteins placed by automatic annotation (unreviewed entries).

Sub-pathway: thiamine phosphate from 4-amino-2-methyl-5-diphosphomethylpyrimidine and 4-methyl-5-(2-phosphoethyl)-thiazole
Step 1 of 1: thiamine phosphate synthase (EC 2.5.1.3). Genes: thiE (SAMN05421753_101350, A0A1I3BAZ6)
  4-methyl-5-(2-phosphooxyethyl)-thiazole + 4-amino-2-methyl-5-(diphosphooxymethyl)pyrimidine + H(+) = thiamine phosphate + diphosphate [RHEA:22328]
  2-(2-carboxy-4-methylthiazol-5-yl)ethyl phosphate + 4-amino-2-methyl-5-(diphosphooxymethyl)pyrimidine + 2 H(+) = thiamine phosphate + CO2 + diphosphate [RHEA:47848]
  2-[(2R,5Z)-2-carboxy-4-methylthiazol-5(2H)-ylidene]ethyl phosphate + 4-amino-2-methyl-5-(diphosphooxymethyl)pyrimidine + 2 H(+) = thiamine phosphate + CO2 + diphosphate [RHEA:47844]

Sub-pathway: thiamine diphosphate from thiamine phosphate
Step 1 of 1: thiamine-phosphate kinase (EC 2.7.4.16). Genes: thiL (SAMN05421753_103174, A0A1I3DCN8)
  thiamine phosphate + ATP = thiamine diphosphate + ADP [RHEA:15913]

Not placed at a step:
Member: phosphomethylpyrimidine synthase (EC 4.1.99.17). Genes: thiC (SAMN05421753_101252, A0A1I3B5K2)
  5-amino-1-(5-phospho-beta-D-ribosyl)imidazole + S-adenosyl-L-methionine = 4-amino-2-methyl-5-(phosphooxymethyl)pyrimidine + CO + 5'-deoxyadenosine + formate + L-methionine + 3 H(+) [RHEA:24840]
Member: thiazole synthase (EC 2.8.1.10). Genes: thiG (SAMN05421753_12921, A0A1I3TE32)
  [ThiS sulfur-carrier protein]-C-terminal-Gly-aminoethanethioate + 2-iminoacetate + 1-deoxy-D-xylulose 5-phosphate = [ThiS sulfur-carrier protein]-C-terminal Gly-Gly + 2-[(2R,5Z)-2-carboxy-4-methylthiazol-5(2H)-ylidene]ethyl phosphate + 2 H2O + H(+) [RHEA:26297]
Other members. Genes: SAMN05421753_106121 (A0A1I3G0S3)
